# Monobactam biosynthesis - Pseudomonas parafulva
KEGG pathway ppv00261
Organism: Pseudomonas parafulva (Prokaryotes > Bacteria > other Gammaproteobacteria > Pseudomonas)
The steps and any description are KEGG's general ones. This genome's genes are matched to them by orthology.
Class: Metabolism > Biosynthesis of other secondary metabolites

Monobactams are beta-lactam antibiotics containing a monocyclic beta-lactam nucleus, which is structurally different from penicillin and cephalosporin core structures with another fused ring. This diagram shows biosynthesis of nocardicin A, a naturally occurring monobactam, via the pentapeptide formed by condensation of L-4-hydroxyphenylglycine (L-pHPG), L-arginine and L-serine. Other naturally occurring monobactams are also shown but the biosynthetic pathway is not yet fully characterized. Sulfazecin and other 3-aminomonobactamic acid derivatives are derived from serine or threonine, and tabtoxinine-beta-lactam is a phytotoxin. Aztreonam, a synthetic monobactam originally isolated as SQ 26,180 from Chromobacterium violaceum, is the first clinically used monobactam.

## Reactions
  L-4-Hydroxyphenylglycine + L-Arginine + L-Serine => Nocardicin G. 5 ATP + 3 L-4-Hydroxyphenylglycine + L-Arginine + L-Serine + H2O <=> 5 AMP + 5 Diphosphate + Nocardicin G + L-4-Hydroxyphenylglycyl-L-arginine (R10880). Catalysed by MbtH protein: NJ69_06935, NJ69_08570.
  L-Aspartate => 4-Phospho-L-aspartate. ATP + L-Aspartate <=> ADP + 4-Phospho-L-aspartate (R00480, EC 2.7.2.4). Catalysed by aspartate kinase: NJ69_11220.
  Sulfate => Adenylyl sulfate. ATP + Sulfate <=> Diphosphate + Adenylyl sulfate (R00529, EC 2.7.7.4). Catalysed by bifunctional enzyme CysN/CysC: NJ69_13745; sulfate adenylyltransferase subunit 2: NJ69_13755.
  Pyruvate + L-Aspartate 4-semialdehyde => (2S,4S)-4-Hydroxy-2,3,4,5-tetrahydrodipicolinate. L-Aspartate 4-semialdehyde + Pyruvate <=> (2S,4S)-4-Hydroxy-2,3,4,5-tetrahydrodipicolinate + H2O (R10147, EC 4.3.3.7). Catalysed by 4-hydroxy-tetrahydrodipicolinate synthase: NJ69_12310, NJ69_02935.
  (2S,4S)-4-Hydroxy-2,3,4,5-tetrahydrodipicolinate => 2,3,4,5-Tetrahydrodipicolinate. 2,3,4,5-Tetrahydrodipicolinate + NAD+ + H2O <=> (2S,4S)-4-Hydroxy-2,3,4,5-tetrahydrodipicolinate + NADH + H+ (R04198, EC 1.17.1.8). Catalysed by 4-hydroxy-tetrahydrodipicolinate reductase: NJ69_00240.
  (2S,4S)-4-Hydroxy-2,3,4,5-tetrahydrodipicolinate => 2,3,4,5-Tetrahydrodipicolinate. 2,3,4,5-Tetrahydrodipicolinate + NADP+ + H2O <=> (2S,4S)-4-Hydroxy-2,3,4,5-tetrahydrodipicolinate + NADPH + H+ (R04199, EC 1.17.1.8). Catalysed by 4-hydroxy-tetrahydrodipicolinate reductase: NJ69_00240.

## Other genes on the map
  NJ69_03900: aspartate-semialdehyde dehydrogenase [K00133; EC 1.2.1.11]
